# Vitamin B6 metabolism - Bifidobacterium pullorum subsp. gallinarum
KEGG pathway bgx00750
Organism: Bifidobacterium pullorum subsp. gallinarum (Prokaryotes > Bacteria > Actinomycetota > Bifidobacterium)
The steps and any description are KEGG's general ones. This genome's genes are matched to them by orthology.
Class: Metabolism > Metabolism of cofactors and vitamins

Reactions:
- 2-Oxo-3-hydroxy-4-phosphobutanoate <=> O-Phospho-4-hydroxy-L-threonine. O-Phospho-4-hydroxy-L-threonine + 2-Oxoglutarate <=> 2-Oxo-3-hydroxy-4-phosphobutanoate + L-Glutamate (R05085, EC 2.6.1.52). Catalysed by phosphoserine aminotransferase: ESN35_08620.
- O-Phospho-4-hydroxy-L-threonine => 4-Hydroxy-L-threonine. O-Phospho-4-hydroxy-L-threonine + H2O <=> 4-Hydroxy-L-threonine + Orthophosphate (R05086, EC 4.2.3.1). Catalysed by threonine synthase: ESN35_06410.
- Pyridoxine <=> Pyridoxal. Pyridoxine + NADP+ <=> Pyridoxal + NADPH + H+ (R01708, EC 1.1.1.65). Catalysed by pyridoxine 4-dehydrogenase: ESN35_09290.
- Pyridoxal => Pyridoxal phosphate. ATP + Pyridoxal <=> ADP + Pyridoxal phosphate (R00174, EC 2.7.1.35). Catalysed by pyridoxine kinase: ESN35_04100.
- Pyridoxine => Pyridoxine phosphate. ATP + Pyridoxine <=> ADP + Pyridoxine phosphate (R01909, EC 2.7.1.35). Catalysed by pyridoxine kinase: ESN35_04100.
- Pyridoxamine => Pyridoxamine phosphate. ATP + Pyridoxamine <=> ADP + Pyridoxamine phosphate (R02493, EC 2.7.1.35). Catalysed by pyridoxine kinase: ESN35_04100.
